D-alanine biosynthesis in Neoaquamicrobium microcysteis

Class: Amino-acid biosynthesis. Proteins placed by automatic annotation (unreviewed entries).

Sub-pathway: D-alanine from L-alanine
Step 1 of 1: alanine racemase (EC 5.1.1.1). Genes: alr (FY036_09890, A0A5D4GXV1), alr (FY036_01970, A0A5D4H8A4)
  L-alanine = D-alanine [RHEA:20249]
